Organism: Punica granatum. Proteins placed by automatic annotation (unreviewed entries).

Member: L-gulonolactone oxidase (EC 1.1.3.8). Genes: LOC116209369 (A0A218WCY2), CRG98_030824 (A0A2I0IXN8), CRG98_010128 (A0A2I0KLU2), LOC116188184 (A0A6P8BR37), LOC116206823 (A0A6P8DFY9)
  L-gulono-1,4-lactone + O2 = L-ascorbate + H2O2 + H(+) [RHEA:32363]
Other members. Genes: CRG98_037489 (A0A2I0IFA7), CRG98_030821 (A0A2I0IXP2), CRG98_030812 (A0A2I0IYM8), LOC116192967 (A0A6P8C4T2)

Pathway: L-ascorbate biosynthesis (cofactor biosynthesis) in Punica granatum.
